Pentose phosphate pathway - Fragaria vesca (woodland strawberry)
KEGG pathway fve00030
Organism: Fragaria vesca (woodland strawberry) (Eukaryotes > Plants > Eudicots > Rose family)
Genes are placed on KEGG's reference pathway by orthology. The organism may not use every step.
Class: Metabolism > Carbohydrate metabolism

[Pentose phosphate pathway (Pentose phosphate cycle) (module M00004, complete in this genome)]
Step 1: beta-D-Glucose 6-phosphate => D-Glucono-1,5-lactone 6-phosphate. beta-D-Glucose 6-phosphate + NADP+ <=> D-Glucono-1,5-lactone 6-phosphate + NADPH + H+ (R02736, EC 1.1.1.363, 1.1.1.49). Catalysed by glucose-6-phosphate 1-dehydrogenase: 101303345, 101292661, 101310247, 101308295, 101307514. Alternatively: beta-D-Glucose 6-phosphate + NAD+ <=> D-Glucono-1,5-lactone 6-phosphate + NADH + H+ (R10907, EC 1.1.1.363). Catalysed by glucose-6-phosphate 1-dehydrogenase: 101303345, 101292661, 101310247, 101308295, 101307514.
Step 2: D-Glucono-1,5-lactone 6-phosphate => 6-Phospho-D-gluconate. D-Glucono-1,5-lactone 6-phosphate + H2O <=> 6-Phospho-D-gluconate (R02035, EC 3.1.1.31). Catalysed by 6-phosphogluconolactonase: 101306035, 101314511.
Step 3: 6-Phospho-D-gluconate => D-Ribulose 5-phosphate. 6-Phospho-D-gluconate + NADP+ <=> D-Ribulose 5-phosphate + CO2 + NADPH + H+ (R01528, EC 1.1.1.44). Catalysed by 6-phosphogluconate dehydrogenase: 101309045, 101303142. Alternatively: 6-Phospho-D-gluconate + NAD+ <=> D-Ribulose 5-phosphate + CO2 + NADH + H+ (R10221, EC 1.1.1.343). Catalysed by 6-phosphogluconate dehydrogenase: 101309045, 101303142.
Step 4: D-Ribulose 5-phosphate <=> D-Xylulose 5-phosphate (R01529, EC 5.1.3.1). Catalysed by ribulose-phosphate 3-epimerase: 101298126, 101291269, 101294487.
Step 5: From the product of step 3: D-Ribulose 5-phosphate <=> D-Ribose 5-phosphate. D-Ribose 5-phosphate <=> D-Ribulose 5-phosphate (R01056, EC 5.3.1.6). Catalysed by ribose 5-phosphate isomerase A: 101291510, 101313549, 101293480, 101300356.
Step 6: D-Ribose 5-phosphate + D-Xylulose 5-phosphate <=> Sedoheptulose 7-phosphate + D-Glyceraldehyde 3-phosphate. Sedoheptulose 7-phosphate + D-Glyceraldehyde 3-phosphate <=> D-Ribose 5-phosphate + D-Xylulose 5-phosphate (R01641, EC 2.2.1.1). Catalysed by transketolase: 101297772.
Step 7: Sedoheptulose 7-phosphate + D-Glyceraldehyde 3-phosphate <=> D-Erythrose 4-phosphate + D-Fructose 6-phosphate (R08575, EC 2.2.1.2). Catalysed by transaldolase: 101314946, 101305036.
Step 8: D-Erythrose 4-phosphate + D-Xylulose 5-phosphate <=> D-Fructose 6-phosphate + D-Glyceraldehyde 3-phosphate. D-Fructose 6-phosphate + D-Glyceraldehyde 3-phosphate <=> D-Erythrose 4-phosphate + D-Xylulose 5-phosphate (R01067, EC 2.2.1.1). Catalysed by transketolase: 101297772.
Step 9: D-Fructose 6-phosphate <=> alpha-D-Glucose 6-phosphate. alpha-D-Glucose 6-phosphate <=> D-Fructose 6-phosphate (R13199, EC 5.3.1.9). Catalysed by glucose-6-phosphate isomerase: 101301360, 101314663.
Step 10: alpha-D-Glucose 6-phosphate <=> beta-D-Glucose 6-phosphate (R02739, EC 5.3.1.9). Catalysed by glucose-6-phosphate isomerase: 101301360, 101314663.

[Further reactions]
D-Fructose 6-phosphate => D-Fructose 1,6-bisphosphate. ATP + D-Fructose 6-phosphate <=> ADP + D-Fructose 1,6-bisphosphate (R00756, EC 2.7.1.11). Catalysed by 6-phosphofructokinase 1: 101296609, 101293744, 101306411, 101303154, 101301920, 101299783.
D-Fructose 1,6-bisphosphate <=> D-Glyceraldehyde 3-phosphate. D-Fructose 1,6-bisphosphate <=> Glycerone phosphate + D-Glyceraldehyde 3-phosphate (R01068, EC 4.1.2.13). Catalysed by fructose-bisphosphate aldolase, class I: 101299626, 101300606, 101302070, 101304303, 101304014.
D-Ribose 5-phosphate <=> 5-Phospho-alpha-D-ribose 1-diphosphate. ATP + D-Ribose 5-phosphate <=> AMP + 5-Phospho-alpha-D-ribose 1-diphosphate (R01049, EC 2.7.6.1). Catalysed by ribose-phosphate pyrophosphokinase: 101298065, 101293304.
D-Glyceraldehyde 3-phosphate => 3-Phospho-D-glycerate. D-Glyceraldehyde 3-phosphate + NADP+ + H2O <=> 3-Phospho-D-glycerate + NADPH + H+ (R01058, EC 1.2.1.9). Catalysed by glyceraldehyde-3-phosphate dehydrogenase (NADP+): 101310052.
D-Fructose 6-phosphate <=> D-Fructose 1,6-bisphosphate. Diphosphate + D-Fructose 6-phosphate <=> Orthophosphate + D-Fructose 1,6-bisphosphate (R00764, EC 2.7.1.90). Catalysed by diphosphate-dependent phosphofructokinase: 101305245, 101311377, 101294972.
D-Fructose 1,6-bisphosphate => D-Fructose 6-phosphate. D-Fructose 1,6-bisphosphate + H2O <=> D-Fructose 6-phosphate + Orthophosphate (R00762, EC 3.1.3.11). Catalysed by fructose-1,6-bisphosphatase I: 101308628, 101297396, 101298526.
alpha-D-Glucose 6-phosphate <=> beta-D-Fructose 6-phosphate (R02740, EC 5.3.1.9). Catalysed by glucose-6-phosphate isomerase: 101301360, 101314663.
D-Gluconic acid => 6-Phospho-D-gluconate. ATP + D-Gluconic acid <=> ADP + 6-Phospho-D-gluconate (R01737, EC 2.7.1.12). Catalysed by gluconokinase: 105353312.
D-Ribose <=> D-Ribose 5-phosphate. ATP + D-Ribose <=> ADP + D-Ribose 5-phosphate (R01051, EC 2.7.1.15). Catalysed by ribokinase: 101295116.
alpha-D-Ribose 1-phosphate <=> D-Ribose 5-phosphate (R01057, EC 5.4.2.2). Catalysed by phosphoglucomutase: 101302642, 101306763.
Deoxyribose <=> 2-Deoxy-D-ribose 5-phosphate. 2-Deoxy-D-ribose 5-phosphate + ADP <=> Deoxyribose + ATP (R02750, EC 2.7.1.15). Catalysed by ribokinase: 101295116.

[Modules complete in this genome]
Pentose phosphate pathway (Pentose phosphate cycle) (M00004)
PRPP biosynthesis, ribose-5P => PRPP (M00005)
Pentose phosphate pathway, oxidative phase, glucose-6P => ribulose-5P (M00006)
Pentose phosphate pathway, non-oxidative phase, fructose-6P => ribose-5P (M00007)
